Nitrogen metabolism - Allobranchiibius sp. GilTou73
KEGG pathway alx00910
Organism: Allobranchiibius sp. GilTou73 (Prokaryotes > Bacteria > Actinomycetota > Allobranchiibius)
Projected from a reference pathway through KEGG orthologs, so not all of it need apply to this organism.
Class: Metabolism > Energy metabolism

Reactions
  Ammonia => L-Glutamine. ATP + L-Glutamate + Ammonia <=> ADP + Orthophosphate + L-Glutamine (R00253, EC 6.3.1.2). Catalysed by glutamine synthetase: LVQ62_00790, glnA (LVQ62_10280), LVQ62_14030.
  L-Glutamate <=> Ammonia. L-Glutamate + NADP+ + H2O <=> 2-Oxoglutarate + Ammonia + NADPH + H+ (R00248, EC 1.4.1.13). Catalysed by glutamate synthase (NADPH) small chain: LVQ62_13330.
  L-Glutamine => L-Glutamate. 2 L-Glutamate + NADP+ <=> L-Glutamine + 2-Oxoglutarate + NADPH + H+ (R00114, EC 1.4.1.13). Catalysed by glutamate synthase (NADPH) small chain: LVQ62_13330.
  CO2 => HCO3-. HCO3- + H+ <=> CO2 + H2O (R10092, EC 4.2.1.1). Catalysed by carbonic anhydrase: LVQ62_07105, LVQ62_07485.
  2-Nitropropane => Nitrite. Ethylnitronate + Oxygen + Reduced FMN <=> Acetaldehyde + Nitrite + FMN + H2O (R00025, EC 1.13.12.16). Catalysed by nitronate monooxygenase: LVQ62_14585.
